A KEGG organism pathway
Organism: Algicella marina (Prokaryotes > Bacteria > Alphaproteobacteria > Algicella)
Derived from the reference map by orthology, which does not show that the pathway is active here.

Reaction sequence 1:
Step 1: Phosphoenolpyruvate + CO2 => Oxaloacetate. Orthophosphate + Oxaloacetate <=> H2O + Phosphoenolpyruvate + CO2 (R00345, EC 4.1.1.31). Catalysed by phosphoenolpyruvate carboxylase: GO499_12940.
Step 2: Oxaloacetate => (S)-Malate. (S)-Malate + NAD+ <=> Oxaloacetate + NADH + H+ (R00342, EC 1.1.1.37). Catalysed by malate dehydrogenase: mdh (GO499_14365).

Reaction sequence 2:
Step 1: (S)-Malate <=> Pyruvate + CO2. (S)-Malate + NADP+ <=> Pyruvate + CO2 + NADPH + H+ (R00216, EC 1.1.1.40). Catalysed by malate dehydrogenase (oxaloacetate-decarboxylating)(NADP+): GO499_01800.
Step 2: Pyruvate => Phosphoenolpyruvate. ATP + Pyruvate + Orthophosphate <=> AMP + Phosphoenolpyruvate + Diphosphate (R00206, EC 2.7.9.1). Catalysed by pyruvate, orthophosphate dikinase: GO499_03325.

Reaction sequence 3 (genes listed for only part of it):
Step 1: CO2 + D-Ribulose 1,5-bisphosphate => 3-Phospho-D-glycerate. Reaction R00024. No gene is listed for this step.
Step 2: 3-Phospho-D-glycerate => 3-Phospho-D-glyceroyl phosphate. ATP + 3-Phospho-D-glycerate <=> ADP + 3-Phospho-D-glyceroyl phosphate (R01512, EC 2.7.2.3). Catalysed by phosphoglycerate kinase: pgk (GO499_04890).
Step 3: 3-Phospho-D-glyceroyl phosphate => D-Glyceraldehyde 3-phosphate. D-Glyceraldehyde 3-phosphate + Orthophosphate + NAD+ <=> 3-Phospho-D-glyceroyl phosphate + NADH + H+ (R01061, EC 1.2.1.12). Catalysed by glyceraldehyde 3-phosphate dehydrogenase (phosphorylating): gap (GO499_17670).
Step 4: D-Glyceraldehyde 3-phosphate <=> Glycerone phosphate (R01015, EC 5.3.1.1). Catalysed by triosephosphate isomerase (TIM): GO499_06875.
Step 5: D-Glyceraldehyde 3-phosphate + Glycerone phosphate => D-Fructose 1,6-bisphosphate. D-Fructose 1,6-bisphosphate <=> Glycerone phosphate + D-Glyceraldehyde 3-phosphate (R01068, EC 4.1.2.13). Catalysed by fructose-bisphosphate aldolase, class I: GO499_04885.
Step 6: D-Fructose 1,6-bisphosphate => D-Fructose 6-phosphate. D-Fructose 1,6-bisphosphate + H2O <=> D-Fructose 6-phosphate + Orthophosphate (R00762, EC 3.1.3.11). Catalysed by fructose-1,6-bisphosphatase II / sedoheptulose-1,7-bisphosphatase: glpX (GO499_10805).
Step 7: D-Fructose 6-phosphate + D-Glyceraldehyde 3-phosphate <=> D-Erythrose 4-phosphate + D-Xylulose 5-phosphate (R01067, EC 2.2.1.1). Catalysed by transketolase: tkt (GO499_04900).
Step 8: D-Erythrose 4-phosphate + Glycerone phosphate => Sedoheptulose 1,7-bisphosphate. Sedoheptulose 1,7-bisphosphate <=> Glycerone phosphate + D-Erythrose 4-phosphate (R01829, EC 4.1.2.13). Catalysed by fructose-bisphosphate aldolase, class I: GO499_04885.
Step 9: From the product of step 7: D-Erythrose 4-phosphate + D-Fructose 6-phosphate => Sedoheptulose 7-phosphate + D-Glyceraldehyde 3-phosphate. Sedoheptulose 7-phosphate + D-Glyceraldehyde 3-phosphate <=> D-Erythrose 4-phosphate + D-Fructose 6-phosphate (R08575, EC 2.2.1.2). Catalysed by transaldolase: fsa (GO499_00350).
Step 10: From the product of step 8: Sedoheptulose 1,7-bisphosphate => Sedoheptulose 7-phosphate. Sedoheptulose 1,7-bisphosphate + H2O <=> Sedoheptulose 7-phosphate + Orthophosphate (R01845, EC 3.1.3.11, 3.1.3.37). Catalysed by fructose-1,6-bisphosphatase II / sedoheptulose-1,7-bisphosphatase: glpX.
Step 11: Sedoheptulose 7-phosphate + D-Glyceraldehyde 3-phosphate <=> D-Ribose 5-phosphate + D-Xylulose 5-phosphate (R01641, EC 2.2.1.1). Catalysed by transketolase: tkt.
Step 12: D-Ribose 5-phosphate <=> D-Ribulose 5-phosphate (R01056, EC 5.3.1.6). Catalysed by ribose 5-phosphate isomerase A: rpiA (GO499_07235).
Step 13: From the product of step 11: D-Xylulose 5-phosphate => D-Ribulose 5-phosphate. D-Ribulose 5-phosphate <=> D-Xylulose 5-phosphate (R01529, EC 5.1.3.1). Catalysed by ribulose-phosphate 3-epimerase: GO499_05425.
Step 14: D-Ribulose 5-phosphate => D-Ribulose 1,5-bisphosphate. Reaction R01523. No gene is listed for this step.

Further reactions:
- Oxaloacetate => Phosphoenolpyruvate. ATP + Oxaloacetate <=> ADP + Phosphoenolpyruvate + CO2 (R00341, EC 4.1.1.49). Catalysed by phosphoenolpyruvate carboxykinase (ATP): GO499_18885.

Name of this pathway: Carbon fixation in photosynthetic organisms - Algicella marina
KEGG pathway amaq00710
Class: Metabolism > Energy metabolism

Modules complete in this genome:
- CAM (Crassulacean acid metabolism), dark (M00168)
- CAM (Crassulacean acid metabolism), light (M00169)
